Purine nucleoside salvage in Notoacmeibacter marinus

Class: Purine metabolism. Proteins placed by automatic annotation (unreviewed entries).

Other members. Genes: B7H23_03465 (A0A231V1L1)
